A KEGG organism pathway
Organism: Paracoccus contaminans (Prokaryotes > Bacteria > Alphaproteobacteria > Paracoccus)
Projected from a reference pathway through KEGG orthologs, so not all of it need apply to this organism.

Reaction sequence 1:
1) Oxaloacetate => Phosphoenolpyruvate. ATP + Oxaloacetate <=> ADP + Phosphoenolpyruvate + CO2 (R00341, EC 4.1.1.49). Catalysed by phosphoenolpyruvate carboxykinase (ATP): B0A89_09740.
2) Phosphoenolpyruvate <=> 2-Phospho-D-glycerate. 2-Phospho-D-glycerate <=> Phosphoenolpyruvate + H2O (R00658, EC 4.2.1.11). Catalysed by enolase 1/2/3: B0A89_14020.
3) 2-Phospho-D-glycerate <=> 3-Phospho-D-glycerate (R01518, EC 5.4.2.12). Catalysed by 2,3-bisphosphoglycerate-independent phosphoglycerate mutase: B0A89_08340.
4) 3-Phospho-D-glycerate <=> 3-Phospho-D-glyceroyl phosphate. ATP + 3-Phospho-D-glycerate <=> ADP + 3-Phospho-D-glyceroyl phosphate (R01512, EC 2.7.2.3). Catalysed by phosphoglycerate kinase: B0A89_00715.
5) 3-Phospho-D-glyceroyl phosphate <=> D-Glyceraldehyde 3-phosphate. D-Glyceraldehyde 3-phosphate + Orthophosphate + NAD+ <=> 3-Phospho-D-glyceroyl phosphate + NADH + H+ (R01061, EC 1.2.1.12). Catalysed by glyceraldehyde 3-phosphate dehydrogenase (phosphorylating): B0A89_02115.
6) D-Glyceraldehyde 3-phosphate <=> Glycerone phosphate (R01015, EC 5.3.1.1). Catalysed by triosephosphate isomerase (TIM): B0A89_10385.
7) Glycerone phosphate + D-Glyceraldehyde 3-phosphate <=> D-Fructose 1,6-bisphosphate. D-Fructose 1,6-bisphosphate <=> Glycerone phosphate + D-Glyceraldehyde 3-phosphate (R01068, EC 4.1.2.13). Catalysed by fructose-bisphosphate aldolase, class I: B0A89_00730.
8) D-Fructose 1,6-bisphosphate => D-Fructose 6-phosphate. D-Fructose 1,6-bisphosphate + H2O <=> D-Fructose 6-phosphate + Orthophosphate (R00762, EC 3.1.3.11). Catalysed by fructose-1,6-bisphosphatase II / sedoheptulose-1,7-bisphosphatase: B0A89_00690.

Reaction sequence 2:
1) Pyruvate + Thiamin diphosphate => 2-(alpha-Hydroxyethyl)thiamine diphosphate. Pyruvate + Thiamin diphosphate <=> 2-(alpha-Hydroxyethyl)thiamine diphosphate + CO2 (R00014, EC 1.2.4.1). Catalysed by pyruvate dehydrogenase E1 component subunit alpha: B0A89_07020; pyruvate dehydrogenase E1 component subunit beta: B0A89_07015.
2) 2-(alpha-Hydroxyethyl)thiamine diphosphate + Enzyme N6-(lipoyl)lysine <=> [Dihydrolipoyllysine-residue acetyltransferase] S-acetyldihydrolipoyllysine + Thiamin diphosphate (R03270, EC 1.2.4.1). Catalysed by pyruvate dehydrogenase E1 component subunit alpha: B0A89_07020; pyruvate dehydrogenase E1 component subunit beta: B0A89_07015.
3) [Dihydrolipoyllysine-residue acetyltransferase] S-acetyldihydrolipoyllysine <=> Acetyl-CoA + Enzyme N6-(dihydrolipoyl)lysine. Acetyl-CoA + Enzyme N6-(dihydrolipoyl)lysine <=> CoA + [Dihydrolipoyllysine-residue acetyltransferase] S-acetyldihydrolipoyllysine (R02569, EC 2.3.1.12). Catalysed by pyruvate dehydrogenase E2 component (dihydrolipoyllysine-residue acetyltransferase): B0A89_07005.
- Alternative to steps 1-3: Pyruvate => Acetyl-CoA. Pyruvate + CoA + NAD+ <=> Acetyl-CoA + CO2 + NADH + H+ (R00209, EC 1.2.1.104). Catalysed by pyruvate dehydrogenase E1 component subunit alpha: B0A89_07020; pyruvate dehydrogenase E1 component subunit beta: B0A89_07015; dihydrolipoyl dehydrogenase: B0A89_00625, B0A89_08670; pyruvate dehydrogenase E2 component (dihydrolipoyllysine-residue acetyltransferase): B0A89_07005.
4) Enzyme N6-(dihydrolipoyl)lysine <=> Enzyme N6-(lipoyl)lysine. Enzyme N6-(dihydrolipoyl)lysine + NAD+ <=> Enzyme N6-(lipoyl)lysine + NADH + H+ (R07618, EC 1.8.1.4). Catalysed by dihydrolipoyl dehydrogenase: B0A89_00625, B0A89_08670.

Reaction sequence 3 (genes listed for only part of it):
1) alpha-D-Glucose => alpha-D-Glucose 6-phosphate. Reaction R01786 or R02189 or R09085. No gene is listed for this step.
2) alpha-D-Glucose 6-phosphate <=> D-Fructose 6-phosphate (R13199, EC 5.3.1.9). Catalysed by glucose-6-phosphate isomerase: B0A89_09790.
3) D-Fructose 6-phosphate => D-Fructose 1,6-bisphosphate. ATP + D-Fructose 6-phosphate <=> ADP + D-Fructose 1,6-bisphosphate (R00756, EC 2.7.1.11). Catalysed by 6-phosphofructokinase 2: B0A89_03350.
4) D-Fructose 1,6-bisphosphate <=> Glycerone phosphate + D-Glyceraldehyde 3-phosphate. Reaction R01068 (B0A89_00730), as in step 7 of reaction sequence 1.
5) Glycerone phosphate <=> D-Glyceraldehyde 3-phosphate. Reaction R01015 (B0A89_10385), as in step 6 of reaction sequence 1.
6) D-Glyceraldehyde 3-phosphate <=> 3-Phospho-D-glyceroyl phosphate. Reaction R01061 (B0A89_02115), as in step 5 of reaction sequence 1.
7) 3-Phospho-D-glyceroyl phosphate <=> 3-Phospho-D-glycerate. Reaction R01512 (B0A89_00715), as in step 4 of reaction sequence 1.
8) 3-Phospho-D-glycerate <=> 2-Phospho-D-glycerate. Reaction R01518 (B0A89_08340), as in step 3 of reaction sequence 1.
9) 2-Phospho-D-glycerate <=> Phosphoenolpyruvate. Reaction R00658 (B0A89_14020), as in step 2 of reaction sequence 1.
10) Phosphoenolpyruvate => Pyruvate. ATP + Pyruvate <=> ADP + Phosphoenolpyruvate (R00200, EC 2.7.1.40). Catalysed by pyruvate kinase: B0A89_07805.

Further reactions:
- alpha-D-Glucose <=> beta-D-Glucose (R01602, EC 5.1.3.3). Catalysed by aldose 1-epimerase: B0A89_06260.
- alpha-D-Glucose 6-phosphate <=> beta-D-Glucose 6-phosphate (R02739, EC 5.3.1.9). Catalysed by glucose-6-phosphate isomerase: B0A89_09790.
- alpha-D-Glucose 6-phosphate <=> beta-D-Fructose 6-phosphate (R02740, EC 5.3.1.9). Catalysed by glucose-6-phosphate isomerase: B0A89_09790.
- Pyruvate <=> Phosphoenolpyruvate. ATP + Pyruvate + Orthophosphate <=> AMP + Phosphoenolpyruvate + Diphosphate (R00206, EC 2.7.9.1). Catalysed by pyruvate, orthophosphate dikinase: B0A89_08615.
- Acetate => Acetyl-CoA. ATP + Acetate + CoA <=> AMP + Diphosphate + Acetyl-CoA (R00235, EC 6.2.1.1). Catalysed by acetyl-CoA synthetase: B0A89_12020, B0A89_14370.
- Acetaldehyde <=> Acetate. Acetaldehyde + NAD+ + H2O <=> Acetate + NADH + H+ (R00710, EC 1.2.1.3). Catalysed by aldehyde dehydrogenase (NAD+): B0A89_04770, B0A89_07585, B0A89_14290; alcohol / (R,R)-butanediol / aldehyde dehydrogenase: B0A89_12810.
- Acetaldehyde <=> Acetate. Acetaldehyde + NADP+ + H2O <=> Acetate + NADPH + H+ (R00711, EC 1.2.1.-). Catalysed by aldehyde dehydrogenase: B0A89_07900.
- Ethanol <=> Acetaldehyde. Ethanol + NAD+ <=> Acetaldehyde + NADH + H+ (R00754, EC 1.1.1.1). Catalysed by S-(hydroxymethyl)glutathione dehydrogenase / alcohol dehydrogenase: B0A89_05650; alcohol / (R,R)-butanediol / aldehyde dehydrogenase: B0A89_12810.

Compounds on the reference map, across all species:
Pyruvate; Acetyl-CoA; D-Glucose; Acetate; Oxaloacetate; Thiamin diphosphate; Phosphoenolpyruvate; Acetaldehyde; D-Fructose 6-phosphate; D-Glucose 1-phosphate; Glycerone phosphate; D-Glyceraldehyde 3-phosphate; (S)-Lactate; 3-Phospho-D-glycerate; beta-D-Glucose; 3-Phospho-D-glyceroyl phosphate; alpha-D-Glucose; D-Fructose 1,6-bisphosphate; Ethanol; 2-Phospho-D-glycerate; alpha-D-Glucose 6-phosphate; 2,3-Bisphospho-D-glycerate; beta-D-Glucose 6-phosphate; Salicin; 2-(alpha-Hydroxyethyl)thiamine diphosphate; Arbutin; Arbutin 6-phosphate; Salicin 6-phosphate; Enzyme N6-(lipoyl)lysine; Enzyme N6-(dihydrolipoyl)lysine; [Dihydrolipoyllysine-residue acetyltransferase] S-acetyldihydrolipoyllysine

The pathway described above: Glycolysis / Gluconeogenesis - Paracoccus contaminans
KEGG pathway pcon00010
Class: Metabolism > Carbohydrate metabolism

Glycolysis is the process of converting glucose into pyruvate and generating small amounts of ATP (energy) and NADH (reducing power). It is a central pathway that produces important precursor metabolites: six-carbon compounds of glucose-6P and fructose-6P and three-carbon compounds of glycerone-P, glyceraldehyde-3P, glycerate-3P, phosphoenolpyruvate, and pyruvate. Acetyl-CoA, another important precursor metabolite, is produced by oxidative decarboxylation of pyruvate. When the enzyme genes of this pathway are examined in completely sequenced genomes, the reaction steps of three-carbon compounds from glycerone-P to pyruvate form a conserved core module, which is found in almost all organisms and which sometimes contains operon structures in bacterial genomes. Gluconeogenesis is a synthesis pathway of glucose from noncarbohydrate precursors. It is essentially a reversal of glycolysis with minor variations of alternative paths.

Modules complete in this genome:
- Glycolysis, core module involving three-carbon compounds (M00002)
- Gluconeogenesis, oxaloacetate => fructose-6P (M00003)
- Pyruvate oxidation, pyruvate => acetyl-CoA (M00307)

Related pathways:
- Citrate cycle (TCA cycle); Pentose phosphate pathway; Starch and sucrose metabolism; Pyruvate metabolism; Propanoate metabolism; Carbon fixation by Calvin cycle
